Pathway: Novobiocin biosynthesis - Methanobacterium alkalithermotolerans
KEGG pathway meme00401
Organism: Methanobacterium alkalithermotolerans (Prokaryotes > Archaea > Methanobacteriota > Methanobacterium)
Projected from a reference pathway through KEGG orthologs, so not all of it need apply to this organism.
Class: Metabolism > Biosynthesis of other secondary metabolites

[Reactions]
  L-Tyrosine <=> 3-(4-Hydroxyphenyl)pyruvate. L-Tyrosine + 2-Oxoglutarate <=> 3-(4-Hydroxyphenyl)pyruvate + L-Glutamate (R00734, EC 2.6.1.1, 2.6.1.9). Catalysed by aspartate aminotransferase: HYG87_08985; histidinol-phosphate aminotransferase: HYG87_07325.
  Prephenate => 3-(4-Hydroxyphenyl)pyruvate. Prephenate + NAD+ <=> 3-(4-Hydroxyphenyl)pyruvate + CO2 + NADH + H+ (R01728, EC 1.3.1.12). Catalysed by prephenate dehydrogenase: HYG87_07595.
